Glycogen biosynthesis in Bullifex porci

Class: Glycan biosynthesis. Proteins placed by automatic annotation (unreviewed entries).

Member: starch synthase (EC 2.4.1.21). Genes: glgA (FYJ80_01190, A0A7X2PAP8), glgA (FYJ80_03440, A0A7X2PBJ9)
  [(1->4)-alpha-D-glucosyl](n) + ADP-alpha-D-glucose = [(1->4)-alpha-D-glucosyl](n+1) + ADP + H(+) [RHEA:18189]
